Tryptophan metabolism - Erysipelothrix sp. HDW6C
KEGG pathway erd00380
Organism: Erysipelothrix sp. HDW6C (Prokaryotes > Bacteria > other Bacillota > Erysipelothrix)
Derived from the reference map by orthology, which does not show that the pathway is active here.
Class: Metabolism > Amino acid metabolism

Reactions:
* Indole-3-acetaldehyde => Indole-3-acetate. Indole-3-acetaldehyde + NAD+ + H2O <=> Indole-3-acetate + NADH + H+ (R02678, EC 1.2.1.3). Catalysed by aldehyde dehydrogenase (NAD+): G7062_01500.
* 2-Oxoadipate => Glutaryl-CoA. 2-Oxoadipate + CoA + NAD+ <=> Glutaryl-CoA + CO2 + NADH + H+ (R01933, EC 1.2.1.-). Catalysed by dihydrolipoyl dehydrogenase: lpdA (G7062_09400).
* Acetoacetyl-CoA => Acetyl-CoA. 2 Acetyl-CoA <=> CoA + Acetoacetyl-CoA (R00238, EC 2.3.1.9). Catalysed by acetyl-CoA C-acetyltransferase: G7062_01345.
* 5-Hydroxyindoleacetaldehyde => 5-Hydroxyindoleacetate. 5-Hydroxyindoleacetaldehyde + NAD+ + H2O <=> 5-Hydroxyindoleacetate + H+ + NADH (R04903, EC 1.2.1.3). Catalysed by aldehyde dehydrogenase (NAD+): G7062_01500.
